fatty acid beta-oxidation V (unsaturated, odd number, di-isomerase-dependent)

Organism: Amborella trichopoda
Source: AmborellaCyc enzyme list, placed on PMN pathways by enzyme name (computationally predicted pathway/genome database)

Identifier: PWY-6837
Pathway class: Fatty Acid Degradation
Linked pathways: a (2E)-2-enoyl-CoA -> fatty acid β-oxidation (peroxisome); a (5Z)-alkan-5-enoyl-CoA -> fatty acid β-oxidation (peroxisome)
Evidence in the reference record: computational

Summary (from the reference record of this pathway):
This is an alternative degradation route of fatty acids with cis-double bonds on odd-number carbons, for example, oleate, that was proposed after the identification of a delta3,5-delta2,4-dienoyl-CoA isomerase from yeast [PMID 10455114]. The physiological role of the yeast DCI1 however remains unclear since yeast mutants with a deletion in DCI1 showed no deficiency in utilization of oleate [PMID 10455114]. Later, this pathway was thought to be present in Arabidopsis based on the identification of the Arabidopsis DCI1 [PMID 16040662, 17434787]. No genetics data are available for the Arabidopsis DCI1 thus its physiological role in fatty acid degradation is still unclear. In this pathway, unsaturated fatty acids with cis-double bonds on odd-number carbons (i.e. a double bond on the 9th position in the case of oleate) are converted to cis-5-enoyl-CoA after two rounds of core beta oxidation cycle. Instead of continuing for another round of core beta-oxidation cycle which would yield cis-3-enoyl-CoA to enter fatty acid β-oxidation III (unsaturated, odd number), cis-5-enoyl-CoA once being oxidized to trans-2,cis-5-dienoyl-CoA exits the core beta oxidation. It is converted to trans-3,cis-5-dienoyl-CoA by delta3,delta2-enoyl-CoA isomerase. Trans-3,cis-5-dienoyl-CoA is then converted by the di-isomerase delta3,5-delta2,4-dienoyl-CoA isomerase to trans-2,trans-4-dienoyl-CoA. The latter is further converted to trans-3-enoyl-CoA by 2,4-dienoyl-CoA reductase. Finally, trans-3-enoyl-CoA is converted to trans-2-enoyl-CoA to reenter core beta oxidation for complete degradation.

Reactions in order:
1. a (5Z)-alkan-5-enoyl-CoA + dioxygen => a (2E,5Z)-alka-2,5-dienoyl-CoA + hydrogen peroxide (EC 1.3.3.6; RXN-12518)
   enzyme: fatty-acyl coenzyme A oxidase, encoded by V1.0_SCAFFOLD00111.31
2. a (2E,5Z)-alka-2,5-dienoyl-CoA <=> a (3E,5Z)-alka-3,5-dienoyl-CoA (EC 5.3.3.8; RXN-12519)
   no enzyme is linked to this step in the database
3. a (3E,5Z)-alka-3,5-dienoyl-CoA => a (2E,4E)-2,4-dienoyl-CoA (EC 5.3.3.21; RXN-12520)
   enzyme: Delta3,5-Delta2,4-dienoyl-CoA isomerase, encoded by V1.0_SCAFFOLD00016.168
4. a (2E,4E)-2,4-dienoyl-CoA + NADPH => a (3E)-3-enoyl-CoA + NADP+ (EC 1.3.1.34; RXN-12521)
   no enzyme is linked to this step in the database
5. a (3E)-3-enoyl-CoA <=> a (2E)-2-enoyl-CoA (EC 5.3.3.8; RXN-7836)
   enzyme: enoyl-CoA isomerase, encoded by V1.0_SCAFFOLD00025.410, V1.0_SCAFFOLD00045.239, V1.0_SCAFFOLD00109.66, V1.0_SCAFFOLD00170.13, V1.0_SCAFFOLD00109.67, V1.0_SCAFFOLD00101.35, V1.0_SCAFFOLD00101.36

Genes (9): V1.0_SCAFFOLD00111.31, V1.0_SCAFFOLD00016.168, V1.0_SCAFFOLD00025.410, V1.0_SCAFFOLD00045.239, V1.0_SCAFFOLD00109.66, V1.0_SCAFFOLD00170.13, V1.0_SCAFFOLD00109.67, V1.0_SCAFFOLD00101.35, V1.0_SCAFFOLD00101.36
